Protein biosynthesis > organelle machinery > mitochondrial ribosome > large ribosomal subunit proteome > component mtRPL20
Malus domestica, MapMan bin assignment (PLAZA 5.0)

Identifier: 17.7.1.1.19
Parent bin: Protein biosynthesis > organelle machinery > mitochondrial ribosome > large ribosomal subunit proteome

Genes assigned to this bin (1):
- MD10G1216300
